Pyridoxal 5'-phosphate salvage in Halomonas daqiaonensis

Class: Cofactor metabolism. Proteins placed by automatic annotation (unreviewed entries).

Sub-pathway: pyridoxal 5'-phosphate from pyridoxine 5'-phosphate
Step 1 of 1: pyridoxal 5'-phosphate synthase (EC 1.4.3.5). Genes: pdxH (SAMN04488129_10177, A0A1H7FFT4)
  pyridoxine 5'-phosphate + O2 = pyridoxal 5'-phosphate + H2O2 [RHEA:15149]
  pyridoxamine 5'-phosphate + O2 + H2O = pyridoxal 5'-phosphate + H2O2 + NH4(+) [RHEA:15817]
